A KEGG organism pathway
Organism: Gracilinanus agilis (agile gracile opossum) (Eukaryotes > Animals > Mammals > Didelphimorphia)
Genes are placed on KEGG's reference pathway by orthology. The organism may not use every step.

## Reaction sequence 1
1. sn-Glycerol 3-phosphate => 1-Acyl-sn-glycerol 3-phosphate. sn-Glycerol 3-phosphate + Acyl-CoA <=> 1-Acyl-sn-glycerol 3-phosphate + CoA (R00851, EC 2.3.1.15). Catalysed by glycerol-3-phosphate O-acyltransferase 1/2: GPAM (123238168), GPAT2 (123234805); glycerol-3-phosphate O-acyltransferase 3/4: 123256612, GPAT3 (123252959).
2. 1-Acyl-sn-glycerol 3-phosphate => Phosphatidate. Phosphatidate + CoA <=> 1-Acyl-sn-glycerol 3-phosphate + Acyl-CoA (R02241, EC 2.3.1.51). Catalysed by lysophosphatidate acyltransferase: AGPAT2 (123237202), AGPAT1 (123245166); lysocardiolipin and lysophospholipid acyltransferase: LCLAT1 (123237060); lysophospholipid acyltransferase 1/2: MBOAT2 (123237024), MBOAT1 (123231824); lysophosphatidic acid acyltransferase / lysophosphatidylinositol acyltransferase: AGPAT3 (123242468), AGPAT4 (123243749); lysophosphatidiate acyltransferase: AGPAT5 (123234909).
3. Phosphatidate => 1,2-Diacyl-sn-glycerol. Phosphatidate + H2O <=> 1,2-Diacyl-sn-glycerol + Orthophosphate (R02239, EC 3.1.3.4). Catalysed by phospholipid phosphatase: PLPP1 (123237198), PLPP3 (123243716), PLPP2 (123232268); phosphatidate phosphatase LPIN: LPIN3 (123235444), LPIN1 (123233067), LPIN2 (123239451); diacylglycerol diphosphate phosphatase / phosphatidate phosphatase: PLPP5 (123236991), PLPP4 (123234269).
4. 1,2-Diacyl-sn-glycerol => Triacylglycerol. Triacylglycerol + CoA <=> 1,2-Diacyl-sn-glycerol + Acyl-CoA (R02251, EC 2.3.1.20). Catalysed by diacylglycerol O-acyltransferase 1: DGAT1 (123242018); diacylglycerol O-acyltransferase 2: DGAT2 (123240512); 2-acylglycerol O-acyltransferase 3: MOGAT3 (123244758).

## Reaction sequence 2
1. Triacylglycerol => 1,2-Diacyl-sn-glycerol. Triacylglycerol + H2O <=> 1,2-Diacyl-sn-glycerol + Fatty acid (R02250, EC 3.1.1.3). Catalysed by bile salt-stimulated lipase: CEL (123235207); patatin-like phospholipase domain-containing protein 3: PNPLA3 (123249359); pancreatic triacylglycerol lipase: 123236288; pancreatic lipase-related protein 1: 123236289; pancreatic lipase-related protein 2: 123236290; gastric triacylglycerol lipase: 123234437, 123234438, 123234439, 123234441, 123234442.
2. 1,2-Diacyl-sn-glycerol => 1-Acylglycerol. 1,2-Diacyl-sn-glycerol + H2O <=> 1-Acylglycerol + Fatty acid (R02687, EC 3.1.1.3). Catalysed by bile salt-stimulated lipase: CEL; patatin-like phospholipase domain-containing protein 3: PNPLA3; pancreatic triacylglycerol lipase: 123236288; pancreatic lipase-related protein 1: 123236289; pancreatic lipase-related protein 2: 123236290; gastric triacylglycerol lipase: 123234437, 123234438, 123234439, 123234441, 123234442.
3. 1-Acylglycerol => Glycerol. 1-Acylglycerol + H2O <=> Glycerol + Fatty acid (R01351, EC 3.1.1.23). Catalysed by acylglycerol lipase: MGLL (123247339); abhydrolase domain-containing protein 16A: ABHD16A (123245110).

## Further reactions
- Glycerol => sn-Glycerol 3-phosphate. ATP + Glycerol <=> ADP + sn-Glycerol 3-phosphate (R00847, EC 2.7.1.30). Catalysed by glycerol kinase: GK (123241609), 123256354.
- 1-Acylglycerol => 1-Acyl-sn-glycerol 3-phosphate. ATP + 1-Acylglycerol <=> ADP + 1-Acyl-sn-glycerol 3-phosphate (R02757, EC 2.7.1.94). Catalysed by acylglycerol kinase: AGK (123249167).
- 1-Acylglycerol => 1,2-Diacyl-sn-glycerol. Acyl-CoA + 1-Acylglycerol <=> CoA + 1,2-Diacyl-sn-glycerol (R03755, EC 2.3.1.22). Catalysed by 2-acylglycerol O-acyltransferase 3: MOGAT3; 2-acylglycerol O-acyltransferase 2: MOGAT2 (123241222); 2-acylglycerol O-acyltransferase 1: MOGAT1 (123240170).
- 1,2-Diacyl-sn-glycerol => Phosphatidate. ATP + 1,2-Diacyl-sn-glycerol <=> ADP + Phosphatidate (R02240, EC 2.7.1.107). Catalysed by diacylglycerol kinase (ATP): DGKK (123253701), DGKA (123248454), DGKI (123248621), DGKH (123242684), DGKB (123249713), DGKD (123244740), DGKQ (123250915), DGKZ (123251969), DGKE (123246133), DGKG (123246858).
- Digalactosyl-diacylglycerol => 1,2-Diacyl-3-beta-D-galactosyl-sn-glycerol. Digalactosyl-diacylglycerol + H2O <=> 1,2-Diacyl-3-beta-D-galactosyl-sn-glycerol + D-Galactose (R04470, EC 3.2.1.22). Catalysed by alpha-galactosidase: 123236359, GLA (123253328).
- Triacylglycerol => Fatty acid + 1,2-Diacyl-sn-glycerol. Glycerol + Fatty acid <=> Triacylglycerol (R01350, EC 3.1.1.34). Catalysed by lipoprotein lipase: LPL (123236970).
- 1-Acylglycerol => 1,2-Diacyl-sn-glycerol. 2,3-Dehydroacyl-CoA + 1-Acylglycerol <=> CoA + 1,2-Diacyl-sn-glycerol (R03756, EC 2.3.1.22). Catalysed by 2-acylglycerol O-acyltransferase 3: MOGAT3; 2-acylglycerol O-acyltransferase 2: MOGAT2; 2-acylglycerol O-acyltransferase 1: MOGAT1.
- Glycerone => Glycerone phosphate. ATP + Glycerone <=> ADP + Glycerone phosphate (R01011, EC 2.7.1.29). Catalysed by triose/dihydroxyacetone kinase / FAD-AMP lyase (cyclizing): TKFC (123252053).
- Glycerol <=> D-Glyceraldehyde. Glycerol + NAD+ <=> D-Glyceraldehyde + NADH + H+ (R01036, EC 1.1.1.21). Catalysed by aldehyde reductase: 123249100, 123231579, AKR1B1 (123250654).
- D-Glyceraldehyde <=> D-Glycerate. D-Glyceraldehyde + NAD+ + H2O <=> D-Glycerate + NADH + H+ (R01752, EC 1.2.1.3). Catalysed by aldehyde dehydrogenase (NAD+): ALDH1B1 (123231267), ALDH3A2 (123244491), ALDH2 (123244921), ALDH16A1 (123240712); aldehyde dehydrogenase family 9 member A1: ALDH9A1 (123245877); aldehyde dehydrogenase family 7 member A1: ALDH7A1 (123236124).
- D-Glycerate => 2-Phospho-D-glycerate. D-Glycerate + ATP <=> 2-Phospho-D-glycerate + ADP (R08572, EC 2.7.1.165). Catalysed by glycerate 2-kinase: GLYCTK (123245499).
- Glycerol <=> D-Glyceraldehyde. Glycerol + NADP+ <=> D-Glyceraldehyde + NADPH + H+ (R01041, EC 1.1.1.2, 1.1.1.21). Catalysed by alcohol dehydrogenase (NADP+): AKR1A1 (123247837); aldehyde reductase: 123249100, 123231579, AKR1B1.

## Compounds on the reference map, across all species
UDP-glucose; Acyl-CoA; sn-Glycerol 3-phosphate; D-Glucose 1-phosphate; Glycerone phosphate; Glycerol; Fatty acid; Acyl-[acyl-carrier protein]; Glycerone; 3-Phospho-D-glycerate; D-Glycerate; Phosphatidate; Triacylglycerol; D-Glyceraldehyde; 2-Phospho-D-glycerate; 1,2-Diacyl-sn-glycerol; 1-Acyl-sn-glycerol 3-phosphate; 3-Hydroxypropanal; 1-Acylglycerol; Acyl phosphate; Propane-1,3-diol; 1,2-Diacyl-3-beta-D-galactosyl-sn-glycerol; 3-D-Glucosyl-1,2-diacylglycerol; 2-Acyl-3-O-(beta-D-galactosyl)-sn-glycerol; 1,2-Diacyl-3-[3-(alpha-D-N-acetylneuraminyl)-beta-D-galactosyl]-sn-glycerol; 3-beta-D-Galactosyl-sn-glycerol; Digalactosyl-diacylglycerol; Acyl1-monogalactosyl-diacylglycerol; Diglucosyldiacylglycerol; Glycerophosphoglycoglycerolipid; Lipoteichoic acid; 1,2-Diacyl-3-alpha-D-glucosyl-sn-glycerol; alpha-Kojibiosyldiacylglycerol; UDP-6-sulfoquinovose; Sulfoquinovosyldiacylglycerol; Glycerophosphoglycoglycerolipid; Lipoteichoic acid; 1,2-Diacyl-3-O-[beta-D-galactosyl-(1->6)-beta-D-galactosyl]-sn-glycerol

Name of this pathway: Glycerolipid metabolism - Gracilinanus agilis (agile gracile opossum)
KEGG pathway gas00561
Class: Metabolism > Lipid metabolism

## Modules complete in this genome
- Acylglycerol degradation (M00098)
- Triacylglycerol biosynthesis (M00089)

## Related pathways
- Glycolysis / Gluconeogenesis; Fatty acid degradation; Glycerophospholipid metabolism
